AMP biosynthesis via salvage pathway in Flavobacterium aquicola

Class: Purine metabolism. Proteins placed by automatic annotation (unreviewed entries).

Sub-pathway: AMP from ADP
Step 1 of 1: adenylate kinase (EC 2.7.4.3). Genes: adk (C8P67_10790, A0A3E0EJ25)
  AMP + ATP = 2 ADP [RHEA:12973]

Sub-pathway: AMP from adenine
Step 1 of 1: adenine phosphoribosyltransferase (EC 2.4.2.7). Genes: apt (C8P67_111131, A0A3E0ED06)
  AMP + diphosphate = 5-phospho-alpha-D-ribose 1-diphosphate + adenine [RHEA:16609]
